EMBL GEMs Flaviramulus basaltis DSM 18180: Lipids
Organism: Flaviramulus basaltis DSM 18180
7 reactions and 7 genes.
The model file names no subsystems; reactions are grouped by the subsystem or pathway that their identifiers have in BiGG, VMH, KEGG or MetaCyc, so a group may be only a fragment of its pathway.

reaction | equation | compartment | EC | gene rule | PMID
ACACT5r_1: Acetyl CoA C acyltransferase  decanoyl CoA | Acetyl-CoA + Decanoyl CoA <-> 3-Oxododecanoyl-CoA + CoA | cytosol | 2.3.1.16 | WP_072401900.1 | -
ACACT6r_1: Acetyl CoA C acyltransferase  dodecanoyl CoA | Acetyl-CoA + Dodecanoyl CoA n C120CoA <-> 3-Oxotetradecanoyl-CoA + CoA | cytosol | - | WP_072401900.1 | -
ACOAD20: Acyl CoA dehydrogenase  2 methylbutnoyl CoA | O2 + 2 2-Methylbutanoyl-CoA -> 2 H2O + 2 Trans-2-Methylbut-2-enoyl-CoA | cytosol | 1.3.99.2 | WP_072401166.1 or WP_072401902.1 | -
ACOAD4_1: Acyl CoA dehydrogenase  decanoyl CoA | NAD+ + Decanoyl CoA <-> Trans-Dec-2-enoyl-CoA + H+ + NADH | cytosol | 1.1.1, 1.3.99.3 | WP_072399720.1 | -
ACOAD5_1: Acyl CoA dehydrogenase  dodecanoyl CoA | NAD+ + Dodecanoyl CoA n C120CoA <-> H+ + NADH + Trans Dodec 2 enoyl CoA | cytosol | - | WP_072399720.1 | -
HACOADr: 3 hydroxyacyl CoA dehydrogenase | NAD+ + 3-Hydroxy-2-methylpropanoate -> H+ + NADH + S Methylmalonate semialdehyde | cytosol | - | WP_072401898.1 | -
KAS2: B-ketoacyl synthetase (n-C14:0) | Acetyl-CoA + 17 H+ + 6 Malonyl-CoA + 12 NADPH -> 6 CO2 + 7 CoA + 5 H2O + 12 NADP+ + Tetradecanoate (n-C14:0) | cytosol | 2.3.1.41 | WP_072399662.1 and WP_072400542.1 | -